One subsystem of AGORA2 Lachnospiraceae nov ERR2221266, a genome-scale metabolic model of Lachnospiraceae nov ERR2221266, version 2.01: 6 reactions and 7 genes.
Reactions are grouped by the subsystem they have in other AGORA2 strains.

reaction | equation | compartment | EC | gene rule | PMID
Alanine Racemase | L-alanine <=> D-alanine | cytoplasm | 5.1.1.1 | ERR2221266.contigs.RAST.CDS.2597 | -
D-alanine--D-alanine ligase (EC 6.3.2.4) | 2 D-alanine + ATP => ADP + D-Alanyl-D-alanine + H+ + phosphate | cytoplasm | 6.3.2.4 | - | -
Argininosuccinate Synthase | L-aspartate + ATP + L-citrulline => AMP + N(omega)-(L-Arginino)succinate + H+ + Diphosphate | cytoplasm | 6.3.4.5 | ERR2221266.contigs.RAST.CDS.1854 | -
Argininosuccinate Lyase | N(omega)-(L-Arginino)succinate <=> L-arginine + Fumarate | cytoplasm | 4.3.2.1 | ERR2221266.contigs.RAST.CDS.1441 | -
Asparagine Synthase (Glutamine-Hydrolysing) | L-aspartate + ATP + L-glutamine + H2O => AMP + L-asparagine + L-glutamate + H+ + Diphosphate | cytoplasm | 6.3.5.4 | ERR2221266.contigs.RAST.CDS.612 or ERR2221266.contigs.RAST.CDS.2568 | -
Aspartate Transaminase | 2-Oxoglutarate + L-aspartate <=> L-glutamate + Oxaloacetate | cytoplasm | 2.6.1.1 | ERR2221266.contigs.RAST.CDS.2216 or ERR2221266.contigs.RAST.CDS.1605 | -

Genes: ERR2221266.contigs.RAST.CDS.2597, ERR2221266.contigs.RAST.CDS.1441, ERR2221266.contigs.RAST.CDS.1854, ERR2221266.contigs.RAST.CDS.612, ERR2221266.contigs.RAST.CDS.2568, ERR2221266.contigs.RAST.CDS.2216, ERR2221266.contigs.RAST.CDS.1605

Subsystem: Alanine and aspartate metabolism